L-lysine degradation via saccharopine pathway in Mesorhizobium loti

Class: Amino-acid degradation. Proteins placed by automatic annotation (unreviewed entries).

Sub-pathway: glutaryl-CoA from L-lysine
Step 6 of 6: dihydrolipoyllysine-residue succinyltransferase (EC 2.3.1.61). Genes: AU467_07995 (A0A101KN07), C8D77_103196 (A0A8E2WF54)
  N(6)-[(R)-dihydrolipoyl]-L-lysyl-[protein] + succinyl-CoA = N(6)-[(R)-S(8)-succinyldihydrolipoyl]-L-lysyl-[protein] + CoA [RHEA:15213]
